Organism: Elaeis guineensis
Source: MapMan bin assignment (PLAZA 5.0)

Genes assigned to this bin (1):
- p5.00_sc00050_p0146

MapMan bin: Protein translocation > peroxisome > importomer translocation system > receptor polyubiquitination system > component Pex2
Identifier: 23.4.1.4.1
Parent bin: Protein translocation > peroxisome > importomer translocation system > receptor polyubiquitination system
